A KEGG organism pathway
Organism: Dehalococcoides sp. UCH007 (Prokaryotes > Bacteria > Chloroflexota > Dehalococcoides)
Derived from the reference map by orthology, which does not show that the pathway is active here.

Reaction sequence 1 (genes listed for only part of it)
(1) Malonyl-[acyl-carrier protein] => Malonyl-[acp] methyl ester. Reaction R09543. No gene is listed for this step.
(2) Malonyl-[acp] methyl ester => 3-Ketoglutaryl-[acp] methyl ester. Malonyl-[acp] methyl ester + Malonyl-[acyl-carrier protein] <=> 3-Ketoglutaryl-[acp] methyl ester + CO2 + Acyl-carrier protein (R10115, EC 2.3.1.179). Catalysed by 3-oxoacyl-[acyl-carrier-protein] synthase II: fabF (UCH007_08020).
(3) 3-Ketoglutaryl-[acp] methyl ester => 3-Hydroxyglutaryl-[acp] methyl ester. 3-Ketoglutaryl-[acp] methyl ester + NADPH + H+ <=> 3-Hydroxyglutaryl-[acp] methyl ester + NADP+ (R10116, EC 1.1.1.100). Catalysed by 3-oxoacyl-[acyl-carrier protein] reductase: fabG (UCH007_10430).
(4) 3-Hydroxyglutaryl-[acp] methyl ester => Enoylglutaryl-[acp] methyl ester. Reaction R10117. No gene is listed for this step.
(5) Enoylglutaryl-[acp] methyl ester => Glutaryl-[acp] methyl ester. Enoylglutaryl-[acp] methyl ester + NADPH + H+ <=> Glutaryl-[acp] methyl ester + NADP+ (R10118, EC 1.3.1.10). Catalysed by enoyl-[acyl-carrier protein] reductase I: UCH007_10380.
(6) Glutaryl-[acp] methyl ester => 3-Ketopimeloyl-[acp] methyl ester. Glutaryl-[acp] methyl ester + Malonyl-[acyl-carrier protein] <=> 3-Ketopimeloyl-[acp] methyl ester + CO2 + Acyl-carrier protein (R10119, EC 2.3.1.179). Catalysed by 3-oxoacyl-[acyl-carrier-protein] synthase II: fabF.
(7) 3-Ketopimeloyl-[acp] methyl ester => 3-Hydroxypimeloyl-[acp] methyl ester. 3-Ketopimeloyl-[acp] methyl ester + NADPH + H+ <=> 3-Hydroxypimeloyl-[acp] methyl ester + NADP+ (R10120, EC 1.1.1.100). Catalysed by 3-oxoacyl-[acyl-carrier protein] reductase: fabG.
(8) 3-Hydroxypimeloyl-[acp] methyl ester => Enoylpimeloyl-[acp] methyl ester. Reaction R10121. No gene is listed for this step.
(9) Enoylpimeloyl-[acp] methyl ester => Pimeloyl-[acyl-carrier protein] methyl ester. Enoylpimeloyl-[acp] methyl ester + NADPH + H+ <=> Pimeloyl-[acyl-carrier protein] methyl ester + NADP+ (R10122, EC 1.3.1.10). Catalysed by enoyl-[acyl-carrier protein] reductase I: UCH007_10380.
(10) Pimeloyl-[acyl-carrier protein] methyl ester => Pimeloyl-[acyl-carrier protein]. Reaction R09725. No gene is listed for this step.

Further reactions
Biotin => Biotinyl-5'-AMP. ATP + Biotin <=> Diphosphate + Biotinyl-5'-AMP (R01074, EC 6.3.4.15). Catalysed by BirA family transcriptional regulator, biotin operon repressor / biotin---[acetyl-CoA-carboxylase] ligase: birA (UCH007_07150).
Biotinyl-5'-AMP => Holo-[carboxylase]. Biotinyl-5'-AMP + Apo-[carboxylase] <=> AMP + Holo-[carboxylase] (R05145, EC 6.3.4.15). Catalysed by BirA family transcriptional regulator, biotin operon repressor / biotin---[acetyl-CoA-carboxylase] ligase: birA.

This pathway is Biotin metabolism - Dehalococcoides sp. UCH007.
KEGG pathway duc00780
Class: Metabolism > Metabolism of cofactors and vitamins

Biotin (vitamin H or vitamin B7) is the essential cofactor of biotin-dependent carboxylases, such as pyruvate carboxylase and acetyl-CoA carboxylase. Mammals cannot synthesize biotin, while in bacteria, fungi, and plants it is synthesized from pimelate thioester through different pathways. In E. coli and many organisms, pimelate thioester is derived from malonyl-ACP. The pathway starts with the methylation to malonyl-ACP methyl ester, followed by the fatty acid chain elongation cycle to form pimeloyl-ACP methyl ester, which is then demethylated to form pimeloyl-ACP. Pimeloyl-ACP is converted to biotin through the final four steps in the biotin bicyclic ring assembly, which are conserved among biotin-producing organisms. In B. subtilis, biotin is derived from pimeloyl-ACP formed by oxidative cleavage of long-chain acyl-ACPs. Some bacteria synthesize biotin from pimeloyl-CoA derived from pimelate. Biotin is covalently attached to biotin-dependent carboxylase by biotin protein ligase, also known as holocarboxylase synthase in mammals, to form an active holocarboxylase. After degradation of the biotinylated carboxylase into biocytin, it is further degraded by biotinidase to release free biotin, which is recycled in holocarboxylase synthesis. Biotin is catabolized by beta-oxidation of the valeric acid side chain or oxidation of sulfur in the heterocyclic ring.
